Organism: Prasinoderma coloniale
Source: MapMan bin assignment (PLAZA 5.0)

Genes assigned to this bin (1):
- PRCOL_00004715

MapMan bin: Protein modification > phosphorylation > protein kinase (NAK)
Identifier: 18.4.13
Parent bin: Protein modification > phosphorylation
